Organism: Streptomonospora salina. Proteins placed by automatic annotation (unreviewed entries).

Member: cytochrome-c oxidase (EC 7.1.1.9). Genes: HNR25_000599 (A0A841E6Q4)
  4 Fe(II)-[cytochrome c] + O2 + 8 H(+)(in) = 4 Fe(III)-[cytochrome c] + 2 H2O + 4 H(+)(out) [RHEA:11436]

Pathway: oxidative phosphorylation (energy metabolism) in Streptomonospora salina.
